Organism: Burkholderia multivorans ATCC 17616. Proteins placed by automatic annotation (unreviewed entries).

Sub-pathway: 3,4-dihydroxybenzoate from 3-dehydroquinate
Step 2 of 2: 3-dehydroshikimate dehydratase (EC 4.2.1.118). Genes: hppD (BMULJ_05110, A0A0H3KX32)
  3-dehydroshikimate = 3,4-dihydroxybenzoate + H2O [RHEA:24848]

Pathway: 3,4-dihydroxybenzoate biosynthesis (aromatic compound metabolism) in Burkholderia multivorans ATCC 17616.
